# Kaposi sarcoma-associated herpesvirus infection - Rhinopithecus roxellana (golden snub-nosed monkey)
KEGG pathway rro05167
Organism: Rhinopithecus roxellana (golden snub-nosed monkey) (Eukaryotes > Animals > Mammals > Primates)
Derived from the reference map by orthology, which does not show that the pathway is active here.
Class: Human Diseases > Infectious disease: viral

Kaposi sarcoma-associated herpesvirus (KSHV), also known as human herpesvirus 8 (HHV-8), is the most recently identified human tumor virus, and is associated with the pathogenesis of Kaposi's sarcoma (KS), primary effusion lymphoma (PEL), and Multicentric Castleman's disease (MCD). Like all other herpesviruses, KSHV displays two modes of life cycle, latency and lytic replication, which are characterized by the patterns of viral gene expression. Genes expressed in latency (LANA, v-cyclin, v-FLIP, Kaposins A, B and C and viral miRNAs) are mainly thought to facilitate the establishment of life long latency in its host and survival against the host innate, and adaptive immune surveillance mechanisms. Among the viral proteins shown to be expressed during lytic replication are potent signaling molecules such as vGPCR, vIL6, vIRFs, vCCLs, K1 and K15, which have been implicated experimentally in the angiogenic and inflammatory phenotype observed in KS lesions. Several of these latent viral and lytic proteins are known to transform host cells, linking KSHV with the development of severe human malignancies.

Interactions and regulation (reference wiring, genes placed by orthology):
* TLR3 activates TICAM1.
* TICAM1 activates TRAF3.
* TRAF3 activates the complex of TBK1 + IKBKE.
* The complex of TBK1 + IKBKE activates IRF7 and IRF3 by phosphorylation.
* IRF7 indirectly activates IRF7 and the complex of IRF7 + IRF3.
* IRF7 induces expression of IFNA8 group (IFNA8, IFNA6, 104670273 [IFNA], 104670276 [IFNA], 104670280 [IFNA], 104670290 [IFNA], 104670292 [IFNA], 104680728 [IFNA], 115893964 [IFNA], 115893973 [IFNA]).
* The complex of IRF7 + IRF3 activates EP300/CREBBP.
* EP300/CREBBP induces expression of IFNB1.
* IRF3 indirectly activates IRF3.
* IRF3 activates EP300/CREBBP.
* IFNB1 group (IFNB1, IFNA8, IFNA6, 104670273 [IFNA], 104670276 [IFNA], 104670280 [IFNA], 104670290 [IFNA], 104670292 [IFNA], 104680728 [IFNA], 115893964 [IFNA], 115893973 [IFNA]) activates IFNAR1/IFNAR2.
* IFNAR1/IFNAR2 activates JAK1 and TYK2.
* JAK1 activates the complex of STAT2 + STAT1.
* The complex of STAT2 + STAT1 binds IRF9/115897716 [IRF9].
* IRF9/115897716 [IRF9] induces expression of IRF7 and EIF2AK2.
* TYK2 activates the complex of STAT2 + STAT1.
* FAS activates FADD.
* FADD activates CASP8.
* CASP8 activates BID.
* BID activates BAX and BAK1.
* BAK1 indirectly activates 104661761 [CYC] group (104661761 [CYC], 104679886 [CYC], 104672188 [CYC], 104681924 [CYC], 115898126 [CYC], 115894533 [CYC], 115893266 [CYC], 115893541 [CYC], 115899152 [CYC]).
* 104661761 [CYC] group indirectly activates BAX.
* 104661761 [CYC] group activates CASP9.
* CASP9 activates CASP3/104666783 [CASP3].
* MAPK12 group (MAPK12, MAPK11, MAPK14, MAPK13) binds MAP2K6 and MAPKAPK2.
* MAPKAPK2 inhibits ZFP36 by phosphorylation.
* ZFP36 indirectly activates IL6 and CSF2.
* MAP2K6 binds MAPKAPK2.
* MAPK12 group activates MAPKAPK2 by phosphorylation.
* TNFRSF1A activates TRADD.
* TRADD activates TRAF2.
* TRAF2 activates CHUK/IKBKB/IKBKG.
* CHUK/IKBKB/IKBKG phosphorylates NFKBIA.
* NFKB1/RELA dissociates from NFKBIA.
* The complex of ATG14 + PIK3C3 + BECN1/BECN2 activates MAP1LC3C group (MAP1LC3C, MAP1LC3A, MAP1LC3B, 104665626 [MAP1LC]).
* ATG3 activates MAP1LC3C group.
* TP53 induces expression of CDKN1A.
* CDKN1A inhibits CDK4/CDK6.
* CDK4/CDK6 phosphorylates RB1.
* RB1 dissociates from E2F1/E2F2/E2F3.
* GNB1 group (GNB1, GNB2, GNB3, GNB4, GNB5, GNG2, GNG3, GNG4, GNG5, GNG7, GNG8, GNG10, GNG11, GNG12, GNG13, GNGT1, GNGT2, 115898383 [GNG3], 104660849 [GNG5], 115900349 [GNG5]) activates PIK3CG/PIK3R5/PIK3R6 and HRAS/KRAS/NRAS.
* HRAS/KRAS/NRAS activates RAF1.
* RAF1 activates MAP2K1/MAP2K2 by phosphorylation.
* MAP2K1/MAP2K2 activates MAPK1/MAPK3 by phosphorylation.
* MAPK1/MAPK3 activates HIF1A and FOS/JUN by phosphorylation.
* HIF1A induces expression of VEGFA, CXCL1 group (CXCL1, 104658884 [CXCL1_2_3], 104654807 [CXCL1_2_3], 104658882 [CXCL1_2_3]) and FGF2.
* FOS/JUN induces expression of PDGFB, VEGFA, ANGPT2, CXCL1 group and FGF2.
* PIK3CG/PIK3R5/PIK3R6 indirectly activates PREX1.
* PREX1 activates RAC1.
* RAC1 indirectly activates MAPK9/MAPK8/MAPK10.
* MAPK9/MAPK8/MAPK10 activates NFKB1/RELA.
* NFKB1/RELA induces expression of IL6, CXCL8, CXCL1 group and FGF2.
* SYK activates HRAS/KRAS/NRAS, PIK3CD group (PIK3CD, PIK3CB, PIK3CA, PIK3R3, PIK3R1, PIK3R2) and PLCG2.
* PIK3CD group activates Phosphatidylinositol-3,4,5-trisphosphate.
* Phosphatidylinositol-3,4,5-trisphosphate activates AKT1 group (AKT1, AKT2, AKT3, 115893905 [AKT]).
* AKT1 group indirectly activates MTOR.
* AKT1 group activates CHUK/IKBKB/IKBKG by phosphorylation.
* NFKBIA dissociates from NFKB1/RELA.
* PLCG2 activates D-myo-Inositol 1,4,5-trisphosphate and Diacylglycerol.
* D-myo-Inositol 1,4,5-trisphosphate activates ITPR1/ITPR2/ITPR3.
* ITPR1/ITPR2/ITPR3 activates Calcium cation.
* Calcium cation activates CALM2 group (CALM2, CALM1, CALM3, CALML5, CALML3, CALML6, CALML4, 104662055 [CALM], 104680741 [CALM], 104674211 [CALM], 104656871 [CALM]).
* CALM2 group binds PPP3CC group (PPP3CC, PPP3CA, PPP3CB, PPP3R1, PPP3R2, 104653917 [PPP3R]).
* PPP3CC group activates NFATC1 group (NFATC1, NFATC2, NFATC3, NFATC4) by dephosphorylation.
* NFATC1 group induces expression of RCAN1, CXCL1 group and FGF2.
* PLCG1 activates D-myo-Inositol 1,4,5-trisphosphate and Diacylglycerol.
* MAP2K4/MAP2K7 activates MAPK9/MAPK8/MAPK10.
* MAPK9/MAPK8/MAPK10 activates FOS/JUN by phosphorylation.
* IL6ST activates JAK2.
* JAK2 activates STAT3.
* GSK3B inhibits CTNNB1 by phosphorylation.
* CTNNB1 activates TCF7 group (TCF7, TCF7L1, TCF7L2, LEF1).
* TCF7 group induces expression of JUN, CREB1, CCND1 and MYC.

Genes:
* C3 (104665361): complement C3 [K03990]
* TLR3 (104673812): toll-like receptor 3 isoform X2 [K05401]
* TICAM1 (104665406): TIR domain-containing adapter molecule 1 [K05842]
* TRAF3 (104654431): TNF receptor-associated factor 3 isoform X1 [K03174]
* IKBKE (104661734): inhibitor of nuclear factor kappa-B kinase subunit epsilon [K07211; EC 2.7.11.10]
* TBK1 (104680828): serine/threonine-protein kinase TBK1 isoform X1 [K05410; EC 2.7.11.10]
* IRF7 (104682894): interferon regulatory factor 7 isoform X2 [K09447]
* 104670273: interferon alpha [K05414]
* IFNA8 (104670275): interferon alpha-8 [K05414]
* 104670276: interferon alpha [K05414]
* IFNA6 (104670278): interferon alpha-6 [K05414]
* 104670280: interferon alpha [K05414]
* 104670290: interferon alpha [K05414]
* 104670292: interferon alpha [K05414]
* 104680728: interferon alpha [K05414]
* 115893964: interferon alpha [K05414]
* 115893973: interferon alpha [K05414]
* IRF3 (104667206): interferon regulatory factor 3 isoform X2 [K05411]
* EP300 (104673260): histone acetyltransferase p300 [K04498; EC 2.3.1.48]
* CREBBP (104672289): CREB-binding protein isoform X1 [K04498; EC 2.3.1.48]
* IFNB1 (104670295): interferon beta [K05415]
* IFNAR1 (104658750): interferon alpha/beta receptor 1 isoform X1 [K05130]
* IFNAR2 (104658748): interferon alpha/beta receptor 2 isoform X1 [K05131]
* JAK1 (104668074): tyrosine-protein kinase JAK1 isoform X1 [K11217; EC 2.7.10.2]
* TYK2 (104670479): non-receptor tyrosine-protein kinase TYK2 isoform X1 [K11219; EC 2.7.10.2]
* STAT1 (104675282): signal transducer and activator of transcription 1-alpha/beta [K11220]
* STAT2 (104673676): signal transducer and activator of transcription 2 [K11221]
* IRF9 (104662694): interferon regulatory factor 9 [K04693]
* 115897716: interferon regulatory factor 9 [K04693]
* EIF2AK2 (104669977): interferon-induced, double-stranded RNA-activated protein kinase isoform X1 [K16195; EC 2.7.11.1]
* MAPK12 (104660767): mitogen-activated protein kinase 12 isoform X1 [K04441; EC 2.7.11.24]
* MAPK11 (104660769): mitogen-activated protein kinase 11 [K04441; EC 2.7.11.24]
* MAPK14 (104682867): mitogen-activated protein kinase 14 isoform X1 [K04441; EC 2.7.11.24]
* MAPK13 (104682868): mitogen-activated protein kinase 13 isoform X1 [K04441; EC 2.7.11.24]
* MAPKAPK2 (104661739): MAP kinase-activated protein kinase 2 [K04443; EC 2.7.11.1]
* MAP2K6 (104654038): dual specificity mitogen-activated protein kinase kinase 6 isoform X2 [K04433; EC 2.7.12.2]
* ZFP36 (104676148): mRNA decay activator protein ZFP36 [K15308]
* IL6 (104675233): interleukin-6 isoform X1 [K05405]
* CSF2 (104659848): granulocyte-macrophage colony-stimulating factor [K05427]
* CCR3 (104671330): C-C chemokine receptor type 3 isoform X2 [K04178]
* CCR5 (104671328): C-C chemokine receptor type 5 [K04180]
* CCR1 (104671331): C-C chemokine receptor type 1 [K04176]
* CCR4 (104669848): C-C chemokine receptor type 4 [K04179]
* CCR8 (104668742): C-C chemokine receptor type 8 [K04183]
* FAS (104675147): tumor necrosis factor receptor superfamily member 6 isoform X1 [K04390]
* FADD (104677132): FAS-associated death domain protein [K02373]
* CASP8 (104671864): caspase-8 isoform X1 [K04398; EC 3.4.22.61]
* BID (104676299): BH3-interacting domain death agonist isoform X1 [K04726]
* BAX (104666540): apoptosis regulator BAX isoform X1 [K02159]
* BAK1 (104658958): bcl-2 homologous antagonist/killer [K14021]
* 104661761: cytochrome c [K08738]
* 104679886: cytochrome c [K08738]
* 104672188: cytochrome c [K08738]
* 104681924: cytochrome c [K08738]
* 115898126: cytochrome c [K08738]
* 115894533: cytochrome c [K08738]
* 115893266: cytochrome c [K08738]
* 115893541: cytochrome c [K08738]
* 115899152: cytochrome c [K08738]
* CASP9 (104677696): caspase-9 isoform X1 [K04399; EC 3.4.22.62]
* 104666783: caspase-3-like [K02187; EC 3.4.22.56]
* CASP3 (104673791): caspase-3 [K02187; EC 3.4.22.56]
* TNFRSF1A (104680127): tumor necrosis factor receptor superfamily member 1A [K03158]
* TRADD (104655653): tumor necrosis factor receptor type 1-associated DEATH domain protein isoform X2 [K03171]
* TRAF2 (104669650): TNF receptor-associated factor 2 isoform X2 [K03173; EC 2.3.2.27]
* CHUK (104656469): inhibitor of nuclear factor kappa-B kinase subunit alpha isoform X1 [K04467; EC 2.7.11.10]
* IKBKB (104666046): inhibitor of nuclear factor kappa-B kinase subunit beta isoform X2 [K07209; EC 2.7.11.10]
* IKBKG (104667046): NF-kappa-B essential modulator isoform X1 [K07210]
* NFKBIA (104679802): NF-kappa-B inhibitor alpha [K04734]
* NFKB1 (104662315): nuclear factor NF-kappa-B p105 subunit isoform X1 [K02580]
* RELA (104664815): transcription factor p65 [K04735]
* TP53 (104661662): cellular tumor antigen p53 [K04451]
* CDKN1A (104682880): cyclin-dependent kinase inhibitor 1 [K06625]
* CDK4 (104682344): cyclin-dependent kinase 4 [K02089; EC 2.7.11.22]
* CDK6 (104682750): cyclin-dependent kinase 6 [K02091; EC 2.7.11.22]
* RB1 (104662760): retinoblastoma-associated protein [K06618]
* E2F1 (104660298): transcription factor E2F1 [K17454]
* E2F2 (104656129): LOW QUALITY PROTEIN: transcription factor E2F2 [K09389]
* E2F3 (104654803): transcription factor E2F3 isoform X1 [K06620]
* 104670209: patr class I histocompatibility antigen, B-2 alpha chain isoform X1 [K06751]
* 104668193: LOW QUALITY PROTEIN: HLA class I histocompatibility antigen, B-42 alpha chain-like [K06751]
* 104674706: LOW QUALITY PROTEIN: class I histocompatibility antigen, Gogo-B*0101 alpha chain-like [K06751]
* 104661905: saoe class I histocompatibility antigen, A alpha chain-like [K06751]
* 115897009: HLA class I histocompatibility antigen, B-15 alpha chain-like [K06751]
* 104676771: mamu class I histocompatibility antigen, alpha chain F [K06751]
* 104678084: HLA class I histocompatibility antigen, B-38 alpha chain-like [K06751]
* 104668434: HLA class I histocompatibility antigen, A-30 alpha chain isoform X1 [K06751]
* 104677089: class I histocompatibility antigen, Gogo-B*0102 alpha chain-like isoform X1 [K06751]
* 104673193: LOW QUALITY PROTEIN: HLA class I histocompatibility antigen, B-14 alpha chain [K06751]
* 104676774: class I histocompatibility antigen, Gogo-B*0101 alpha chain-like [K06751]
* 104666183: popy class I histocompatibility antigen, alpha chain E isoform X1 [K06751]
* 104678248: LOW QUALITY PROTEIN: HLA class I histocompatibility antigen, B-67 alpha chain [K06751]
* IFNGR1 (104675021): interferon gamma receptor 1 [K05132]
* ICAM1 (104670485): intercellular adhesion molecule 1 [K06490]
* CD86 (104667916): T-lymphocyte activation antigen CD86 isoform X1 [K05413]
* 104661906: MHC class I polypeptide-related sequence B [K07985]
* 104656725: MHC class I polypeptide-related sequence B-like [K07985]
* CLEC2B (104672819): C-type lectin domain family 2 member B [K10071]
* UBA52 (104680628): ubiquitin-60S ribosomal protein L40 isoform X1 [K02927]
* 104657521: ubiquitin-large subunit ribosomal protein L40e [K02927]
* 115894892: ubiquitin-large subunit ribosomal protein L40e [K02927]
* 104673976: ubiquitin-40S ribosomal protein S27a [K02977]
* RPS27A (104677290): LOW QUALITY PROTEIN: ubiquitin-40S ribosomal protein S27a [K02977]
* 115894201: ubiquitin-40S ribosomal protein S27a [K02977]
* UBB (104681436): polyubiquitin-B [K08770]
* UBC (104666337): polyubiquitin-C [K08770]
* BECN1 (104680067): beclin-1 isoform X1 [K08334]
* BECN2 (104679208): beclin-2 [K08334]
* ATG14 (104669140): beclin 1-associated autophagy-related key regulator [K17889]
* PIK3C3 (104658709): phosphatidylinositol 3-kinase catalytic subunit type 3 isoform X1 [K00914; EC 2.7.1.137]
* ATG3 (104660632): ubiquitin-like-conjugating enzyme ATG3 isoform X1 [K08343]
* 104665626: microtubule-associated proteins 1A/1B light chain 3B [K10435]
* MAP1LC3C (104679210): microtubule-associated proteins 1A/1B light chain 3C [K10435]
* MAP1LC3A (104680509): microtubule-associated proteins 1A/1B light chain 3A [K10435]
* MAP1LC3B (104656055): microtubule-associated proteins 1A/1B light chain 3B isoform X1 [K10435]
* GNB1 (104653553): guanine nucleotide-binding protein G(I)/G(S)/G(T) subunit beta-1 [K04536]
* GNB2 (104673624): guanine nucleotide-binding protein G(I)/G(S)/G(T) subunit beta-2 [K04537]
* GNB3 (104680094): guanine nucleotide-binding protein G(I)/G(S)/G(T) subunit beta-3 [K07825]
* GNB4 (104670580): guanine nucleotide-binding protein subunit beta-4 [K04538]
* GNB5 (104660908): guanine nucleotide-binding protein subunit beta-5 [K04539]
* GNG2 (104672906): guanine nucleotide-binding protein G(I)/G(S)/G(O) subunit gamma-2 isoform X1 [K07826]
* GNG3 (104679339): guanine nucleotide-binding protein G(I)/G(S)/G(O) subunit gamma-3 [K04540]
* 115898383: guanine nucleotide-binding protein G(I)/G(S)/G(O) subunit gamma-3 [K04540]
* GNG4 (104679173): guanine nucleotide-binding protein G(I)/G(S)/G(O) subunit gamma-4 [K04541]
* 104660849: guanine nucleotide-binding protein G(I)/G(S)/G(O) subunit gamma-5 [K04542]
* GNG5 (104677497): guanine nucleotide-binding protein G(I)/G(S)/G(O) subunit gamma-5 [K04542]
* 115900349: guanine nucleotide-binding protein G(I)/G(S)/G(O) subunit gamma-5 [K04542]
* GNG7 (104671381): guanine nucleotide-binding protein G(I)/G(S)/G(O) subunit gamma-7 [K04543]
* GNG8 (115892187): guanine nucleotide-binding protein G(I)/G(S)/G(O) subunit gamma-8 isoform X1 [K04544]
* GNG10 (104660869): guanine nucleotide-binding protein G(I)/G(S)/G(O) subunit gamma-10 [K04545]
* GNG11 (104682787): guanine nucleotide-binding protein G(I)/G(S)/G(O) subunit gamma-11 [K04546]
* GNG12 (104657305): guanine nucleotide-binding protein G(I)/G(S)/G(O) subunit gamma-12 [K04347]
* GNG13 (115895307): guanine nucleotide-binding protein G(I)/G(S)/G(O) subunit gamma-13 [K04547]
* GNGT1 (104682791): guanine nucleotide-binding protein G(T) subunit gamma-T1 [K04548]
* GNGT2 (104659743): guanine nucleotide-binding protein G(I)/G(S)/G(O) subunit gamma-T2 [K04549]
* HRAS (104654600): GTPase HRas isoform X1 [K02833]
* KRAS (104670041): GTPase KRas isoform X1 [K07827]
* NRAS (104669078): GTPase NRas [K07828]
* RAF1 (104673299): RAF proto-oncogene serine/threonine-protein kinase isoform X2 [K04366; EC 2.7.11.1]
* MAP2K1 (104662575): dual specificity mitogen-activated protein kinase kinase 1 [K04368; EC 2.7.12.2]
* MAP2K2 (104665487): dual specificity mitogen-activated protein kinase kinase 2 [K04369; EC 2.7.12.2]
* MAPK1 (104676897): mitogen-activated protein kinase 1 [K04371; EC 2.7.11.24]
* MAPK3 (104681150): LOW QUALITY PROTEIN: mitogen-activated protein kinase 3 [K04371; EC 2.7.11.24]
* HIF1A (104655242): hypoxia-inducible factor 1-alpha isoform X2 [K08268]
* JUN (104664278): transcription factor AP-1 [K04448]
* FOS (104677590): LOW QUALITY PROTEIN: proto-oncogene c-Fos [K04379]
* PIK3CG (104677402): phosphatidylinositol 4,5-bisphosphate 3-kinase catalytic subunit gamma isoform [K21289; EC 2.7.1.153]
* PIK3R5 (104658283): phosphoinositide 3-kinase regulatory subunit 5 isoform X1 [K21290]
* PIK3R6 (104658296): phosphoinositide 3-kinase regulatory subunit 6 [K21290]
* PIK3CD (104663050): phosphatidylinositol 4,5-bisphosphate 3-kinase catalytic subunit delta isoform isoform X1 [K00922; EC 2.7.1.153]
* PIK3CB (104665061): phosphatidylinositol 4,5-bisphosphate 3-kinase catalytic subunit beta isoform isoform X1 [K00922; EC 2.7.1.153]
* PIK3CA (104670605): phosphatidylinositol 4,5-bisphosphate 3-kinase catalytic subunit alpha isoform [K00922; EC 2.7.1.153]
* PIK3R3 (104662124): phosphatidylinositol 3-kinase regulatory subunit gamma [K02649]
* PIK3R1 (104675620): phosphatidylinositol 3-kinase regulatory subunit alpha isoform X1 [K02649]
* PIK3R2 (104680672): phosphatidylinositol 3-kinase regulatory subunit beta [K02649]
* AKT1 (104673041): RAC-alpha serine/threonine-protein kinase [K04456; EC 2.7.11.1]
* AKT2 (104676121): RAC-beta serine/threonine-protein kinase isoform X1 [K04456; EC 2.7.11.1]
* AKT3 (104654186): RAC-gamma serine/threonine-protein kinase isoform X1 [K04456; EC 2.7.11.1]
* 115893905: RAC-gamma serine/threonine-protein kinase isoform X1 [K04456; EC 2.7.11.1]
* MTOR (104654362): serine/threonine-protein kinase mTOR isoform X1 [K07203; EC 2.7.11.1]
* PREX1 (104678544): phosphatidylinositol 3,4,5-trisphosphate-dependent Rac exchanger 1 protein [K12365]
* RAC1 (104665823): ras-related C3 botulinum toxin substrate 1 [K04392]
* MAPK9 (104676194): mitogen-activated protein kinase 9 isoform X1 [K04440; EC 2.7.11.24]
* MAPK8 (104678447): mitogen-activated protein kinase 8 isoform X1 [K04440; EC 2.7.11.24]
* MAPK10 (104668007): mitogen-activated protein kinase 10 isoform X1 [K04440; EC 2.7.11.24]
* CD200R1L (104660629): cell surface glycoprotein CD200 receptor 2 isoform X1 [K21668]
* CD200R1 (104660628): cell surface glycoprotein CD200 receptor 1 isoform X1 [K21668]
* SYK (104662008): tyrosine-protein kinase SYK isoform X1 [K05855; EC 2.7.10.2]
* SRC (104655840): proto-oncogene tyrosine-protein kinase Src [K05704; EC 2.7.10.2]
* 115895854: proto-oncogene tyrosine-protein kinase Src-like [K05704; EC 2.7.10.2]
* HCK (104653712): tyrosine-protein kinase HCK [K08893; EC 2.7.10.2]
* LYN (104661780): tyrosine-protein kinase Lyn isoform X1 [K05854; EC 2.7.10.2]
* MAP2K4 (104672345): dual specificity mitogen-activated protein kinase kinase 4 isoform X2 [K04430; EC 2.7.12.2]
* MAP2K7 (104679497): dual specificity mitogen-activated protein kinase kinase 7 isoform X1 [K04431; EC 2.7.12.2]
* PLCG2 (104671624): 1-phosphatidylinositol 4,5-bisphosphate phosphodiesterase gamma-2 [K05859; EC 3.1.4.11]
* PLCG1 (104672220): 1-phosphatidylinositol 4,5-bisphosphate phosphodiesterase gamma-1 isoform X1 [K01116; EC 3.1.4.11]
* ITPR1 (104664252): inositol 1,4,5-trisphosphate receptor type 1 isoform X1 [K04958]
* ITPR2 (104675331): inositol 1,4,5-trisphosphate receptor type 2 [K04959]
* ITPR3 (104658948): inositol 1,4,5-trisphosphate receptor type 3 [K04960]
* 104662055: calmodulin [K02183]
* CALM2 (104663170): calmodulin-2 [K02183]
* 104680741: calmodulin-alpha-like [K02183]
* CALM1 (104670544): calmodulin-1 [K02183]
* CALM3 (104673406): calmodulin-3 [K02183]
* CALML5 (104664834): calmodulin-like protein 5 [K02183]
* CALML3 (104664835): calmodulin-like protein 3 [K02183]
* CALML6 (104653554): calmodulin-like protein 6 isoform X2 [K02183]
* CALML4 (104662590): LOW QUALITY PROTEIN: calmodulin-like protein 4 [K02183]
* 104674211: calmodulin-alpha-like [K02183]
* 104656871: calmodulin-like [K02183]
* PPP3CC (104663969): serine/threonine-protein phosphatase 2B catalytic subunit gamma isoform isoform X1 [K04348; EC 3.1.3.16]
* PPP3CA (104663623): serine/threonine-protein phosphatase 2B catalytic subunit alpha isoform isoform X1 [K04348; EC 3.1.3.16]
* PPP3CB (104669965): serine/threonine-protein phosphatase 2B catalytic subunit beta isoform isoform X1 [K04348; EC 3.1.3.16]
* PPP3R1 (104675975): calcineurin subunit B type 1 isoform X1 [K06268]
* PPP3R2 (104670806): calcineurin subunit B type 2 [K06268]
* 104653917: calcineurin subunit B type 1 [K06268]
* NFATC1 (104667797): LOW QUALITY PROTEIN: nuclear factor of activated T-cells, cytoplasmic 1 [K04446]
* NFATC2 (104662367): nuclear factor of activated T-cells, cytoplasmic 2 isoform X1 [K17332]
* NFATC3 (104655599): nuclear factor of activated T-cells, cytoplasmic 3 isoform X1 [K17333]
* NFATC4 (104662672): nuclear factor of activated T-cells, cytoplasmic 4 isoform X1 [K17334]
* CXCL8 (104658873): LOW QUALITY PROTEIN: interleukin-8 [K10030]
* PTGS2 (104664377): prostaglandin G/H synthase 2 [K11987; EC 1.14.99.1]
* 104658884: C-X-C motif chemokine 1/2/3 [K05505]
* CXCL1 (104658876): growth-regulated alpha protein [K05505]
* 104654807: C-X-C motif chemokine 1/2/3 [K05505]
* 104658882: C-X-C motif chemokine 1/2/3 [K05505]
* RCAN1 (104658768): calcipressin-1 isoform X1 [K17901]
* FGF2 (104661758): fibroblast growth factor 2 [K18497]
* VEGFA (104667362): vascular endothelial growth factor A isoform X1 [K05448]
* PDGFB (104682558): platelet-derived growth factor subunit B isoform X1 [K17386]
* ANGPT2 (104676532): angiopoietin-2 isoform X1 [K05466]
* IL6ST (104680478): interleukin-6 receptor subunit beta isoform X1 [K05060]
* JAK2 (104665700): tyrosine-protein kinase JAK2 isoform X1 [K04447; EC 2.7.10.2]
* STAT3 (104680286): signal transducer and activator of transcription 3 isoform X3 [K04692]
* GSK3B (104680990): glycogen synthase kinase-3 beta isoform X1 [K03083; EC 2.7.11.26]
* CTNNB1 (104670934): catenin beta-1 [K02105]
* TCF7 (104659811): transcription factor 7 isoform X9 [K02620]
* TCF7L1 (104659731): transcription factor 7-like 1 isoform X2 [K04490]
* TCF7L2 (104664436): transcription factor 7-like 2 isoform X1 [K04491]
* LEF1 (104670045): lymphoid enhancer-binding factor 1 isoform X1 [K04492]
* CREB1 (104680220): cyclic AMP-responsive element-binding protein 1 isoform X1 [K05870]
* CCND1 (104677168): G1/S-specific cyclin-D1 [K04503]
* MYC (104674798): myc proto-oncogene protein [K04377]

Compounds on the reference map, across all species:
Calcium cation; Diacylglycerol; Phosphatidylethanolamine; D-myo-Inositol 1,4,5-trisphosphate; Phosphatidylinositol-3,4,5-trisphosphate

Related pathways:
* MAPK signaling pathway; NF-kappa B signaling pathway; Cell cycle; p53 signaling pathway; Autophagy - animal; Endocytosis; PI3K-Akt signaling pathway; Apoptosis; Wnt signaling pathway; Complement and coagulation cascades; Toll-like receptor signaling pathway; JAK-STAT signaling pathway; Natural killer cell mediated cytotoxicity; TNF signaling pathway
